Organism: Halosaccharopolyspora lacisalsi. Proteins placed by automatic annotation (unreviewed entries).

Sub-pathway: UDP-alpha-D-glucuronate from UDP-alpha-D-glucose
Step 1 of 1: UDP-glucose 6-dehydrogenase (EC 1.1.1.22). Genes: FHX42_002201 (A0A839DTN0), FHX42_005001 (A0A839E6T2)
  UDP-alpha-D-glucose + 2 NAD(+) + H2O = UDP-alpha-D-glucuronate + 2 NADH + 3 H(+) [RHEA:23596]

Pathway: UDP-alpha-D-glucuronate biosynthesis (nucleotide-sugar biosynthesis) in Halosaccharopolyspora lacisalsi.
